EMBL GEMs Actibacterium mucosum KCTC 23349: Nucleotides
Organism: Actibacterium mucosum KCTC 23349
4 reactions and 3 genes.
The model file names no subsystems; reactions are grouped by the subsystem or pathway that their identifiers have in BiGG, VMH, KEGG or MetaCyc, so a group may be only a fragment of its pathway.

1. Adenylate kinase (d form)
   DAMP + DATP <=> 2 DADP  (cytosol)
   Genes: WP_051587908.1

2. Adenylate kinase
   CMP + CTP <=> 2 CDP  (cytosol)
   Genes: WP_035261039.1

3. Adenylate kinase
   CTP + DCMP <=> CDP + DCDP  (cytosol)
   Genes: WP_035261039.1

4. Sulfate adenylyltransferase, EC 2.7.7.4
   ATP + H+ + Sulfate => Adenosine 5'-phosphosulfate + Diphosphate  (cytosol)
   Genes: WP_035260415.1

Genes: WP_051587908.1, WP_035261039.1, WP_035260415.1